PpGpp biosynthesis in Agromyces aureus

Class: Purine metabolism. Proteins placed by automatic annotation (unreviewed entries).

Sub-pathway: ppGpp from GTP
Step 1 of 2: GTP diphosphokinase (EC 2.7.6.5). Genes: ATC03_09395 (A0A191WFE2)
  GTP + ATP = guanosine 3'-diphosphate 5'-triphosphate + AMP [RHEA:22088]
